Amino acids and related molecules in Hymenobacter roseosalivarius DSM 11622
Subsystem of EMBL GEMs Hymenobacter roseosalivarius DSM 11622, a genome-scale metabolic model of Hymenobacter roseosalivarius DSM 11622. It holds 12 reactions and 8 genes.
The model file names no subsystems; reactions are grouped by the subsystem or pathway that their identifiers have in BiGG, VMH, KEGG or MetaCyc, so a group may be only a fragment of its pathway.

1. Arginase, EC 3.5.3.1
   L-Arginine + H2O -> Urea + L Ornithine  (cytosol)
   Genes: WP_084446643.1

2. Ornithine transacetylase, EC 2.3.1.35
   N2-Acetyl-L-ornithine + L-Glutamate <-> N-Acetyl-L-glutamate + L Ornithine  (cytosol)

3. Dihydroxy acid dehydratase  2 3 dihydroxy 3 methylpentanoate
   (R)-2,3-Dihydroxy-3-methylpentanoate -> H2O + R 2 Oxo 3 methylpentanoate  (cytosol)

4. Isoleucine dehydrogenase, EC 1.4.1.20, 1.4.1.9
   H2O + L-Isoleucine + NAD+ <-> H+ + NADH + Ammonium + R 2 Oxo 3 methylpentanoate  (cytosol)
   Genes: WP_084443416.1

5. Gamma glutamyltransferase, EC 3.4.19, 3.4.19.13
   Reduced glutathione + H2O <-> Cys-Gly + L-Glutamate  (extracellular space)
   Genes: WP_084447332.1

6. 3 hydroxyisobutyrate dehydrogenase
   NAD+ + 3-Hydroxy-2-methylpropanoate -> H+ + NADH + 2R 2 Methyl 3 oxopropanoate  (cytosol)

7. Imidazole glycerol 3 phosphate synthase, EC 2.4.2.-, 4.1.3.-, 4.3.2.
   L-Glutamine + 5-[(5-phospho-1-deoxyribulos-1-ylamino)methylideneamino]-1-(5-phosphoribosyl)imidazole-4-carboxamide -> 5-Amino-1-(5-Phospho-D-ribosyl)imidazole-4-carboxamide + D-erythro-1-(Imidazol-4-yl)glycerol 3-phosphate + L-Glutamate + 2 H+  (cytosol)
   Genes: WP_084447415.1

8. Methylmalonate semialdehyde dehydrogenase  acylating
   CoA + NAD+ + S Methylmalonate semialdehyde -> CO2 + NADH + Propanoyl-CoA  (cytosol)
   Genes: WP_084447029.1

9. Phosphoribosyl AMP cyclohydrolase, EC 3.5.4.19
   H+ + H2O + 1-(5-Phosphoribosyl)-AMP -> 1-(5-Phosphoribosyl)-5-[(5-phosphoribosylamino)methylideneamino]imidazole-4-carboxamide  (cytosol)
   Genes: WP_084447414.1

10. Tryptophanase  L cysteine, EC 4.4.1.1, 4.4.1.28, 4.4.1.8
   L-Cysteine + H2O -> H+ + Hydrogen sulfide + Ammonium + Pyruvate  (cytosol)
   Genes: WP_084446353.1

11. L methionine S oxide reductase  trdrd, EC 1.8.4.13, 1.8.4.14
   Reduced thioredoxin + L Methionine S oxide -> H2O + L-Methionine + Oxidized thioredoxin  (cytosol)
   Genes: WP_084447503.1

12. L methionine S oxide reductase  H2O2
   Hydrogen peroxide + L-Methionine -> H2O + L Methionine S oxide  (cytosol)
   Genes: WP_084447503.1

Genes: WP_084446643.1, WP_084447332.1, WP_084447415.1, WP_084443416.1, WP_084447503.1, WP_084447029.1, WP_084447414.1, WP_084446353.1